Transport, extracellular in Pseudomonas aeruginosa 2 1 26
Subsystem of AGORA2 Pseudomonas aeruginosa 2 1 26, a genome-scale metabolic model of Pseudomonas aeruginosa 2 1 26, version 2.01. It holds 4 reactions and 2 genes.
Reactions are grouped by the subsystem they have in other AGORA2 strains.

- D-Alanyl-D-alanine [extracellular] ⇌ D-Alanyl-D-alanine [periplasm]. D-Alanyl-D-alanine diffusion extracellular to periplasm, no gene assigned.
- Benzamide [extracellular] ⇌ Benzamide [periplasm]. Benzamide diffusion extracellular to periplasm, no gene assigned.
- H+ + NADH + 2 Nitric oxide ⇌ H2O + Nitrous oxide + NAD+ in the cytoplasm. NADH:flavorubredoxin oxidoreductase, reversible (EC 1.7.99.7), encoded by HMPREF1030_RS25775 or HMPREF1030_RS25780. MetaNetX MNXR3817.
- Phosphonate [extracellular] ⇌ Phosphonate [periplasm]. Phosphonate diffusion extracellular to periplasm, no gene assigned.